RNA polymerase - Peptoniphilus equinus
KEGG pathway pequ03020
Organism: Peptoniphilus equinus (Prokaryotes > Bacteria > other Bacillota > Peptoniphilus)
Genes are placed on KEGG's reference pathway by orthology. The organism may not use every step.
Class: Genetic Information Processing > Transcription

[Genes]
- O6R05_07305: DNA-directed RNA polymerase subunit beta [K03043; EC 2.7.7.6]
- rpoC (O6R05_07300): DNA-directed RNA polymerase subunit beta' [K03046; EC 2.7.7.6]
- O6R05_06365: DNA-directed RNA polymerase subunit alpha [K03040; EC 2.7.7.6]
- rpoZ (O6R05_04410): DNA-directed RNA polymerase subunit omega [K03060; EC 2.7.7.6]
